Organism: Vitis vinifera
Source: GrapeCyc enzyme list, placed on PMN pathways by enzyme name (computationally predicted pathway/genome database)

Steps:
1. H+ + H2O + cytidine => uridine + ammonium (EC 3.5.4.5)
   enzyme: cytidine deaminase, encoded by Vitvi11g01376
2. uridine + H2O => D-ribofuranose + uracil (EC 3.2.2.3)
   enzyme: uridine nucleosidase, encoded by Vitvi08g01490

Genes (2): Vitvi11g01376, Vitvi08g01490

The pathway described above is: pyrimidine ribonucleosides salvage II

Identifier: PWY-6556
Pathway class: Pyrimidine Nucleotide Salvage; Pyrimidine Ribonucleoside Degradation
Part of: superpathway of pyrimidine ribonucleosides salvage
Evidence in the reference record: experimental

Summary (from the reference record of this pathway):
In plants, the pyrimidine nucleoside cytidine is first deaminated by cytidine deaminase to uridine [PMID 10024464, 10469156]. Uridine, also a pyrimidine nucleoside, is hydrolyzed by uridine nucleosidase to free the pyrimidine base uracil by removal of the sugar ribose group [PMID 19293370]. Both uracil and uridine can be scavenged to pyrimidine nucleotide via a salvage pathway. Alternatively, uracil can be further degraded to beta-alanine by releasing NH3 and CO2 in a three step reductive pathway (uracil degradation II (reductive)). Beta-alanine is a precursor of pentothenate and coenzyme A. In contrast, in E. coli and mammals, uridine is converted by uridine phosphorylase to the free uracil base and a phosphorylated ribose (pyrimidine ribonucleosides degradation I).
